# Sphingolipid metabolism - Coccomyxa subellipsoidea
KEGG pathway csl00600
Organism: Coccomyxa subellipsoidea (Eukaryotes > Plants > Green algae > Trebouxiophyceae)
The steps and any description are KEGG's general ones. This genome's genes are matched to them by orthology.
Class: Metabolism > Lipid metabolism

Sphingosine degradation (module M00100, complete in this genome)
1. Sphingosine => Sphingosine 1-phosphate. Sphingosine + ATP <=> Sphingosine 1-phosphate + ADP (R01926, EC 2.7.1.91). Catalysed by sphingosine kinase: COCSUDRAFT_83701.
2. Sphingosine 1-phosphate => Ethanolamine phosphate. Sphingosine 1-phosphate <=> Ethanolamine phosphate + Hexadecenal (R06516, EC 4.1.2.27). Catalysed by sphinganine-1-phosphate aldolase: COCSUDRAFT_64705.

Sphingosine biosynthesis (module M00099, partly present)
1. Palmitoyl-CoA => 3-Dehydrosphinganine. Palmitoyl-CoA + L-Serine <=> 3-Dehydrosphinganine + CoA + CO2 (R01281, EC 2.3.1.50). Catalysed by serine palmitoyltransferase: COCSUDRAFT_17160, COCSUDRAFT_53835.
2. 3-Dehydrosphinganine => Sphinganine. Reaction R02978. No gene is listed for this step.
3. Sphinganine => Dihydroceramide. Acyl-CoA + Sphinganine <=> CoA + Dihydroceramide (R06517, EC 2.3.1.291, 2.3.1.297). Catalysed by very-long-chain ceramide synthase: COCSUDRAFT_37754; ceramide synthase: COCSUDRAFT_66904.
4. Dihydroceramide => N-Acylsphingosine. Dihydroceramide + 2 Ferrocytochrome b5 + Oxygen + 2 H+ <=> N-Acylsphingosine + 2 Ferricytochrome b5 + 2 H2O (R06519, EC 1.14.19.17). Catalysed by sphingolipid 4-desaturase/C4-monooxygenase: COCSUDRAFT_12493.
5. N-Acylsphingosine => Sphingosine. N-Acylsphingosine + H2O <=> Fatty acid + Sphingosine (R01494, EC 3.5.1.23). Catalysed by neutral ceramidase: COCSUDRAFT_43643.

Further reactions
Dihydroceramide => Sphinganine. Dihydroceramide + H2O <=> Fatty acid + Sphinganine (R06518, EC 3.5.1.23). Catalysed by neutral ceramidase: COCSUDRAFT_43643.
Sphinganine => Sphinganine 1-phosphate. ATP + Sphinganine <=> ADP + Sphinganine 1-phosphate (R02976, EC 2.7.1.91). Catalysed by sphingosine kinase: COCSUDRAFT_83701.
Sphinganine 1-phosphate => Ethanolamine phosphate. Sphinganine 1-phosphate <=> Ethanolamine phosphate + Hexadecanal (R02464, EC 4.1.2.27). Catalysed by sphinganine-1-phosphate aldolase: COCSUDRAFT_64705.
Phytoceramide => Phytosphingosine. Phytoceramide + H2O <=> Fatty acid + Phytosphingosine (R06528, EC 3.5.1.23). Catalysed by neutral ceramidase: COCSUDRAFT_43643.
N-Acylsphingosine => Ceramide 1-phosphate. ATP + N-Acylsphingosine <=> ADP + Ceramide 1-phosphate (R01495, EC 2.7.1.138). Catalysed by ceramide kinase: COCSUDRAFT_56197, COCSUDRAFT_66245.
N-Acylsphingosine => Galactosylceramide. UDP-alpha-D-galactose + N-Acylsphingosine <=> UDP + Galactosylceramide (R01500, EC 2.4.1.47). Catalysed by ceramide galactosyltransferase: COCSUDRAFT_47003.
Sphingomyelin => N-Acylsphingosine. Sphingomyelin + H2O <=> N-Acylsphingosine + Choline phosphate (R02541, EC 3.1.4.12). Catalysed by sphingomyelin phosphodiesterase 2: COCSUDRAFT_68268.
Digalactosylceramide => Galactosylceramide. Digalactosylceramide + H2O <=> Galactosylceramide + D-Galactose (R04019, EC 3.2.1.22). Catalysed by alpha-galactosidase: COCSUDRAFT_16109, COCSUDRAFT_16143, COCSUDRAFT_17318, COCSUDRAFT_27646.
Sphingosine => N-Acylsphingosine. Acyl-CoA + Sphingosine <=> CoA + N-Acylsphingosine (R01496, EC 2.3.1.291, 2.3.1.297). Catalysed by very-long-chain ceramide synthase: COCSUDRAFT_37754; ceramide synthase: COCSUDRAFT_66904.
Sphingosine => Psychosine. UDP-alpha-D-galactose + Sphingosine <=> UDP + Psychosine (R01928, EC 2.4.1.47). Catalysed by ceramide galactosyltransferase: COCSUDRAFT_47003.
Lactosylceramide => Glucosylceramide. Lactosylceramide + H2O <=> Glucosylceramide + D-Galactose (R03355, EC 3.2.1.23). Catalysed by beta-galactosidase: COCSUDRAFT_20201; beta-galactosidase: COCSUDRAFT_1093, COCSUDRAFT_30362, COCSUDRAFT_43553, COCSUDRAFT_46340, COCSUDRAFT_46851, COCSUDRAFT_57119.
Gangliotriaosylceramide-II3 sulfate => Lactosylceramide sulfate. Gangliotriaosylceramide-II3 sulfate + H2O <=> Lactosylceramide sulfate + N-Acetyl-D-galactosamine (R12963, EC 3.2.1.52). Catalysed by hexosaminidase: COCSUDRAFT_36427.
Globoside => alpha-D-Galactosyl-(1->4)-beta-D-galactosyl-(1->4)-beta-D-glucosyl-(1<->1)-ceramide. alpha-D-Galactosyl-(1->4)-beta-D-galactosyl-(1->4)-beta-D-glucosyl-(1<->1)-ceramide + N-Acetyl-D-galactosamine <=> Globoside + H2O (R04184, EC 3.2.1.52). Catalysed by hexosaminidase: COCSUDRAFT_36427.
alpha-D-Galactosyl-(1->4)-beta-D-galactosyl-(1->4)-beta-D-glucosyl-(1<->1)-ceramide => Lactosylceramide. alpha-D-Galactosyl-(1->4)-beta-D-galactosyl-(1->4)-beta-D-glucosyl-(1<->1)-ceramide + H2O <=> D-Galactose + Lactosylceramide (R03618, EC 3.2.1.22). Catalysed by alpha-galactosidase: COCSUDRAFT_16109, COCSUDRAFT_16143, COCSUDRAFT_17318, COCSUDRAFT_27646.
D-Galactosyl-N-acetyl-D-galactosaminyl-(N-acetylneuraminyl)-D-galactosyl-D-glucosylceramide => N-Acetyl-D-galactosaminyl-(N-acetylneuraminyl)-D-galactosyl-D-glucosylceramide. D-Galactosyl-N-acetyl-D-galactosaminyl-(N-acetylneuraminyl)-D-galactosyl-D-glucosylceramide + H2O <=> N-Acetyl-D-galactosaminyl-(N-acetylneuraminyl)-D-galactosyl-D-glucosylceramide + D-Galactose (R04633, EC 3.2.1.23). Catalysed by beta-galactosidase: COCSUDRAFT_1093, COCSUDRAFT_30362, COCSUDRAFT_43553, COCSUDRAFT_46340, COCSUDRAFT_46851, COCSUDRAFT_57119.
N-Acetyl-D-galactosaminyl-(N-acetylneuraminyl)-D-galactosyl-D-glucosylceramide => GM3. N-Acetyl-D-galactosaminyl-(N-acetylneuraminyl)-D-galactosyl-D-glucosylceramide + H2O <=> GM3 + N-Acetyl-D-galactosamine (R04586, EC 3.2.1.52). Catalysed by hexosaminidase: COCSUDRAFT_36427.
GA1 => GA2. GA1 + H2O <=> GA2 + D-Galactose (R05112, EC 3.2.1.23). Catalysed by beta-galactosidase: COCSUDRAFT_1093, COCSUDRAFT_30362, COCSUDRAFT_43553, COCSUDRAFT_46340, COCSUDRAFT_46851, COCSUDRAFT_57119.
GA2 => Lactosylceramide. GA2 + H2O <=> Lactosylceramide + N-Acetyl-D-galactosamine (R03492, EC 3.2.1.52). Catalysed by hexosaminidase: COCSUDRAFT_36427.

Other genes on the map
COCSUDRAFT_45864: Saposin [K12382]

Compounds on the reference map, across all species
L-Serine; Palmitoyl-CoA; N-Acylsphingosine; Sphingosine; Ethanolamine phosphate; Sphingomyelin; Sphinganine; Sphinganine 1-phosphate; Glucosylceramide; Lactosylceramide; Psychosine; Galactosylceramide; 3-Dehydrosphinganine; Ceramide 1-phosphate; D-Glucosylsphingosine; Globoside; Lactosylceramide sulfate; Sphingosyl-phosphocholine; GM3; alpha-D-Galactosyl-(1->4)-beta-D-galactosyl-(1->4)-beta-D-glucosyl-(1<->1)-ceramide; N-Acetyl-D-galactosaminyl-(N-acetylneuraminyl)-D-galactosyl-D-glucosylceramide; D-Galactosyl-N-acetyl-D-galactosaminyl-(N-acetylneuraminyl)-D-galactosyl-D-glucosylceramide; Ceramide 2-aminoethylphosphonate; Ceramide phosphoethanolamine; Sphingosine 1-phosphate; Sulfatide; Digalactosylceramide; Digalactosylceramide sulfate; GM4; GA2; GA1; Dihydroceramide; Phytosphingosine; Phytoceramide; Gangliotriaosylceramide-II3 sulfate

Modules complete in this genome
Sphingosine degradation (M00100)

Related pathways
Glycine, serine and threonine metabolism; Glycosphingolipid biosynthesis - globo and isoglobo series; Glycosphingolipid biosynthesis - ganglio series
